Prephenate biosynthesis in Corallococcus aberystwythensis

Class: Metabolic intermediate biosynthesis. Proteins placed by automatic annotation (unreviewed entries).

Sub-pathway: prephenate from chorismate
Step 1 of 1: chorismate mutase (EC 5.4.99.5); prephenate dehydratase (EC 4.2.1.51). Genes: D7W81_24855 (A0A3A8PWQ6)
  chorismate = prephenate [RHEA:13897]
  prephenate + H(+) = 3-phenylpyruvate + CO2 + H2O [RHEA:21648]
